Organism: Cognatiluteimonas weifangensis. Proteins placed by automatic annotation (unreviewed entries).

Sub-pathway: L-cysteine from L-serine
Step 1 of 2. Genes: D0Y53_08710 (A0A372DKS7)
  succinyl-CoA + L-serine = O-succinyl-L-serine + CoA [RHEA:52820]
Step 2 of 2: cysteine synthase (EC 2.5.1.47). Genes: cysK (D0Y53_02885, A0A372DRA3)
  O-acetyl-L-serine + hydrogen sulfide = L-cysteine + acetate [RHEA:14829]

Pathway: L-cysteine biosynthesis (amino-acid biosynthesis) in Cognatiluteimonas weifangensis.
